Organism: Sphingobium chungbukense. Proteins placed by automatic annotation (unreviewed entries).

Member: aldose 1-epimerase (EC 5.1.3.3). Genes: YP76_04515 (A0A0M3AZD3)
  alpha-D-glucose = beta-D-glucose [RHEA:10264]

Pathway: hexose metabolism (carbohydrate metabolism) in Sphingobium chungbukense.
